DTTP biosynthesis in Pseudobutyrivibrio ruminis

Class: Pyrimidine metabolism. Proteins placed by automatic annotation (unreviewed entries).

Member: thymidylate synthase (EC 2.1.1.45). Genes: thyA (SAMN02910377_01101, A0A1H7HRM1), thyA (CSX00_06025, A0A2G3DXC0)
  dUMP + (6R)-5,10-methylene-5,6,7,8-tetrahydrofolate = 7,8-dihydrofolate + dTMP [RHEA:12104]
